A KEGG organism pathway
Organism: Salinivibrio costicola (Prokaryotes > Bacteria > other Gammaproteobacteria > Salinivibrio)
The steps and any description are KEGG's general ones. This genome's genes are matched to them by orthology.

[Reaction sequence 1]
Step 1: L-Glutamate => L-Glutamyl 5-phosphate. ATP + L-Glutamate <=> ADP + L-Glutamyl 5-phosphate (R00239, EC 2.7.2.11). Catalysed by glutamate 5-kinase: proB (HBA18_03830).
Step 2: L-Glutamyl 5-phosphate => L-Glutamate 5-semialdehyde. L-Glutamate 5-semialdehyde + Orthophosphate + NADP+ <=> L-Glutamyl 5-phosphate + NADPH + H+ (R03313, EC 1.2.1.41). Catalysed by glutamate-5-semialdehyde dehydrogenase: HBA18_03835.
Step 3: L-Glutamate 5-semialdehyde <=> (S)-1-Pyrroline-5-carboxylate. L-Glutamate 5-semialdehyde <=> (S)-1-Pyrroline-5-carboxylate + H2O (R03314). Non-enzymatic.
Step 4: (S)-1-Pyrroline-5-carboxylate <=> L-Proline. L-Proline + NADP+ <=> (S)-1-Pyrroline-5-carboxylate + NADPH + H+ (R01251, EC 1.5.1.2). Catalysed by pyrroline-5-carboxylate reductase: HBA18_11475.

[Reaction sequence 2]
Step 1: L-Proline => (S)-1-Pyrroline-5-carboxylate. L-Proline + Quinone <=> (S)-1-Pyrroline-5-carboxylate + Hydroquinone (R01253, EC 1.5.5.2). Catalysed by RHH-type transcriptional regulator, proline utilization regulon repressor / proline dehydrogenase / delta 1-pyrroline-5-carboxylate dehydrogenase: putA (HBA18_15920).
Step 2: (S)-1-Pyrroline-5-carboxylate <=> L-Glutamate 5-semialdehyde. L-Glutamate 5-semialdehyde <=> (S)-1-Pyrroline-5-carboxylate + H2O (R03314). Non-enzymatic.
Step 3: L-Glutamate 5-semialdehyde => L-Glutamate. L-Glutamate 5-semialdehyde + NADP+ + H2O <=> L-Glutamate + NADPH + H+ (R13148, EC 1.2.1.88). Catalysed by RHH-type transcriptional regulator, proline utilization regulon repressor / proline dehydrogenase / delta 1-pyrroline-5-carboxylate dehydrogenase: putA.

[Reaction sequence 3 (genes listed for only part of it)]
Step 1: L-Arginine => N2-Succinyl-L-arginine. Succinyl-CoA + L-Arginine <=> CoA + N2-Succinyl-L-arginine (R00832, EC 2.3.1.109). Catalysed by arginine N-succinyltransferase: astA (HBA18_01180).
Step 2: N2-Succinyl-L-arginine => N2-Succinyl-L-ornithine. Reaction R04189. No gene is listed for this step.
Step 3: N2-Succinyl-L-ornithine => N-Succinyl-L-glutamate 5-semialdehyde. Reaction R04217. No gene is listed for this step.
Step 4: N-Succinyl-L-glutamate 5-semialdehyde => N-Succinyl-L-glutamate. N-Succinyl-L-glutamate 5-semialdehyde + NAD+ + H2O <=> N-Succinyl-L-glutamate + NADH + H+ (R05049, EC 1.2.1.71). Catalysed by succinylglutamic semialdehyde dehydrogenase: astD (HBA18_01185).
Step 5: N-Succinyl-L-glutamate => L-Glutamate. N-Succinyl-L-glutamate + H2O <=> L-Glutamate + Succinate (R00411, EC 3.5.1.96). Catalysed by succinylglutamate desuccinylase: HBA18_06775.

[Further reactions]
- gamma-L-Glutamylputrescine => gamma-Glutamyl-gamma-aminobutyraldehyde. gamma-L-Glutamylputrescine + H2O + Oxygen <=> gamma-Glutamyl-gamma-aminobutyraldehyde + Ammonia + Hydrogen peroxide (R07415, EC 1.4.3.-). Catalysed by gamma-glutamylputrescine oxidase: HBA18_08635.
- (S)-1-Pyrroline-5-carboxylate <=> L-Proline. L-Proline + NAD+ <=> (S)-1-Pyrroline-5-carboxylate + NADH + H+ (R01248, EC 1.5.1.2). Catalysed by pyrroline-5-carboxylate reductase: HBA18_11475.
- 4-Guanidinobutanamide => 4-Guanidinobutanoate. 4-Guanidinobutanamide + H2O <=> 4-Guanidinobutanoate + Ammonia (R03180, EC 3.5.1.4). Catalysed by amidase: HBA18_07400.
- Creatinine => N-Methylhydantoin. Creatinine + H2O <=> N-Methylhydantoin + Ammonia (R02922, EC 3.5.4.21). Catalysed by cytosine/creatinine deaminase: HBA18_06260.
- L-Glutamate 5-semialdehyde => L-Glutamate. L-Glutamate 5-semialdehyde + NAD+ + H2O <=> L-Glutamate + NADH + H+ (R00245, EC 1.2.1.88). Catalysed by RHH-type transcriptional regulator, proline utilization regulon repressor / proline dehydrogenase / delta 1-pyrroline-5-carboxylate dehydrogenase: putA.
- (S)-1-Pyrroline-5-carboxylate => L-Glutamate. (S)-1-Pyrroline-5-carboxylate + NAD+ + 2 H2O <=> L-Glutamate + NADH + H+ (R00707, EC 1.2.1.88). Catalysed by RHH-type transcriptional regulator, proline utilization regulon repressor / proline dehydrogenase / delta 1-pyrroline-5-carboxylate dehydrogenase: putA.
- L-1-Pyrroline-3-hydroxy-5-carboxylate => Hydroxyproline. Hydroxyproline + NAD+ <=> L-1-Pyrroline-3-hydroxy-5-carboxylate + NADH + H+ (R03291, EC 1.5.1.2). Catalysed by pyrroline-5-carboxylate reductase: HBA18_11475.
- L-1-Pyrroline-3-hydroxy-5-carboxylate => Hydroxyproline. Hydroxyproline + NADP+ <=> L-1-Pyrroline-3-hydroxy-5-carboxylate + NADPH + H+ (R03293, EC 1.5.1.2). Catalysed by pyrroline-5-carboxylate reductase: HBA18_11475.
- L-4-Hydroxyglutamate semialdehyde => L-erythro-4-Hydroxyglutamate. L-erythro-4-Hydroxyglutamate + NADH + H+ <=> L-4-Hydroxyglutamate semialdehyde + NAD+ + H2O (R05051, EC 1.2.1.88). Catalysed by RHH-type transcriptional regulator, proline utilization regulon repressor / proline dehydrogenase / delta 1-pyrroline-5-carboxylate dehydrogenase: putA.
- L-erythro-4-Hydroxyglutamate => (4R)-4-Hydroxy-2-oxoglutarate. L-erythro-4-Hydroxyglutamate + 2-Oxoglutarate <=> (4R)-4-Hydroxy-2-oxoglutarate + L-Glutamate (R05052, EC 2.6.1.1). Catalysed by aspartate aminotransferase: HBA18_13925.
- L-1-Pyrroline-3-hydroxy-5-carboxylate => L-erythro-4-Hydroxyglutamate. L-1-Pyrroline-3-hydroxy-5-carboxylate + NAD+ + 2 H2O <=> L-erythro-4-Hydroxyglutamate + NADH + H+ (R04444, EC 1.2.1.88). Catalysed by RHH-type transcriptional regulator, proline utilization regulon repressor / proline dehydrogenase / delta 1-pyrroline-5-carboxylate dehydrogenase: putA.
- L-1-Pyrroline-3-hydroxy-5-carboxylate => L-erythro-4-Hydroxyglutamate. L-1-Pyrroline-3-hydroxy-5-carboxylate + NADP+ + 2 H2O <=> L-erythro-4-Hydroxyglutamate + NADPH + H+ (R04445, EC 1.2.1.88). Catalysed by RHH-type transcriptional regulator, proline utilization regulon repressor / proline dehydrogenase / delta 1-pyrroline-5-carboxylate dehydrogenase: putA.
- Peptide => L-Proline. Peptide + H2O <=> L-Proline + Peptide (R00135, EC 3.4.11.5). Catalysed by proline iminopeptidase: pip (HBA18_05515).

Name of this pathway: Arginine and proline metabolism - Salinivibrio costicola
KEGG pathway scot00330
Class: Metabolism > Amino acid metabolism

[Modules complete in this genome]
- Proline biosynthesis, glutamate => proline (M00015)
- Proline degradation, proline => glutamate (M00970)
